Ascorbate and aldarate metabolism - Paenibacillus algicola
KEGG pathway palo00053
Organism: Paenibacillus algicola (Prokaryotes > Bacteria > Bacilli > Paenibacillus)
The steps and any description are KEGG's general ones. This genome's genes are matched to them by orthology.
Class: Metabolism > Carbohydrate metabolism

## Reactions
UDP-glucose => UDP-glucuronate. UDP-glucose + H2O + 2 NAD+ <=> UDP-glucuronate + 2 NADH + 2 H+ (R00286, EC 1.1.1.22). Catalysed by UDPglucose 6-dehydrogenase: E6C60_1126, E6C60_2342, E6C60_3362.
L-Xylulose 5-phosphate => L-Ribulose 5-phosphate. L-Ribulose 5-phosphate <=> L-Xylulose 5-phosphate (R03244, EC 5.1.3.22). Catalysed by L-ribulose-5-phosphate 3-epimerase: E6C60_2815.
L-Ribulose 5-phosphate <=> D-Xylulose 5-phosphate (R05850, EC 5.1.3.4). Catalysed by L-ribulose-5-phosphate 4-epimerase: E6C60_1376.
D-Galactaro-1,4-lactone <=> 5-Dehydro-4-deoxy-D-glucarate (R10847, EC 5.5.1.27). Catalysed by D-galactarolactone cycloisomerase: E6C60_0203.
